Organism: Klebsiella michiganensis KCTC 1686. Proteins placed by automatic annotation (unreviewed entries).

Sub-pathway: 5-aminolevulinate from L-glutamyl-tRNA(Glu)
Step 1 of 2: glutamyl-tRNA reductase (EC 1.2.1.70). Genes: hemA (KOX_23190, A0A0H3HD19)
  (S)-4-amino-5-oxopentanoate + tRNA(Glu) + NADP(+) = L-glutamyl-tRNA(Glu) + NADPH + H(+) [RHEA:12344]
Step 2 of 2: glutamate-1-semialdehyde 2,1-aminomutase (EC 5.4.3.8). Genes: hemL (KOX_11370, A0A0H3HC84)
  (S)-4-amino-5-oxopentanoate = 5-aminolevulinate [RHEA:14265]

Sub-pathway: coproporphyrinogen-III from 5-aminolevulinate
Step 1 of 4: porphobilinogen synthase (EC 4.2.1.24). Genes: KOX_12315 (A0A0H3H6M9)
  2 5-aminolevulinate = porphobilinogen + 2 H2O + H(+) [RHEA:24064]
Step 2 of 4: hydroxymethylbilane synthase (EC 2.5.1.61). Genes: hemC (KOX_07625, A0A0H3H4I6)
  4 porphobilinogen + H2O = hydroxymethylbilane + 4 NH4(+) [RHEA:13185]
Step 3 of 4: uroporphyrinogen-III synthase (EC 4.2.1.75). Genes: hemD (KOX_07620, A0A0H3H6G6)
  hydroxymethylbilane = uroporphyrinogen III + H2O [RHEA:18965]
Step 4 of 4: uroporphyrinogen decarboxylase (EC 4.1.1.37). Genes: hemE (KOX_07980, A0A0H3H4B0)
  uroporphyrinogen III + 4 H(+) = coproporphyrinogen III + 4 CO2 [RHEA:19865]

Sub-pathway: protoporphyrinogen-IX from coproporphyrinogen-III (AdoMet route)
Step 1 of 1: coproporphyrinogen dehydrogenase (EC 1.3.98.3). Genes: KOX_06875 (A0A0H3H9X1)
  coproporphyrinogen III + 2 S-adenosyl-L-methionine = protoporphyrinogen IX + 2 5'-deoxyadenosine + 2 L-methionine + 2 CO2 [RHEA:15425]

Sub-pathway: protoporphyrinogen-IX from coproporphyrinogen-III (O2 route)
Step 1 of 1: coproporphyrinogen oxidase (EC 1.3.3.3). Genes: hemF (KOX_26935, A0A0H3HKC3)
  coproporphyrinogen III + O2 + 2 H(+) = protoporphyrinogen IX + 2 CO2 + 2 H2O [RHEA:18257]

Sub-pathway: protoporphyrin-IX from protoporphyrinogen-IX
Step 1 of 1: protoporphyrinogen IX dehydrogenase (quinone) (EC 1.3.5.3). Genes: hemG (KOX_07855, A0A0H3H489)
  protoporphyrinogen IX + 3 a quinone = protoporphyrin IX + 3 a quinol [RHEA:65032]
  protoporphyrinogen IX + 3 a ubiquinone = protoporphyrin IX + 3 a ubiquinol [RHEA:63936]
  protoporphyrinogen IX + 3 a menaquinone = protoporphyrin IX + 3 a menaquinol [RHEA:27409]

Pathway: protoporphyrin-IX biosynthesis (porphyrin-containing compound metabolism) in Klebsiella michiganensis KCTC 1686.
